Pathway: Glyoxylate and dicarboxylate metabolism - Entomospira nematocerorum
KEGG pathway enem00630
Organism: Entomospira nematocerorum (Prokaryotes > Bacteria > Spirochaetota > Entomospira)
The steps and any description are KEGG's general ones. This genome's genes are matched to them by orthology.
Only part of this genome's gene assignments is listed here.
Class: Metabolism > Carbohydrate metabolism

## Reactions
* 4-Hydroxy-2-oxoglutarate <=> Pyruvate + Glyoxylate (R00470, EC 4.1.3.42). Catalysed by 2-dehydro-3-deoxyphosphogluconate aldolase / (4S)-4-hydroxy-2-oxoglutarate aldolase: eda (PVA44_05625).
